DNA replication in Nonomuraea jabiensis

Class: Genetic information processing. Proteins placed by automatic annotation (unreviewed entries).

Member: ribonucleoside-diphosphate reductase (EC 1.17.4.1). Genes: HD596_011286 (A0A7W9GIP5), HD596_011285 (A0A7W9LI24)
  a 2'-deoxyribonucleoside 5'-diphosphate + [thioredoxin]-disulfide + H2O = a ribonucleoside 5'-diphosphate + [thioredoxin]-dithiol [RHEA:23252]
